Murein Biosynthesis in Oceanobacillus rekensis PT 11
Subsystem of EMBL GEMs Oceanobacillus rekensis PT 11, a genome-scale metabolic model of Oceanobacillus rekensis PT 11. It holds 10 reactions and 6 genes.
The model file names no subsystems; reactions are grouped by the subsystem or pathway that their identifiers have in BiGG, VMH, KEGG or MetaCyc, so a group may be only a fragment of its pathway.

1. Murein D,D-carboxypeptidase (murein5p3p) (periplasm), EC 3.4.16.4
   H2O + Two linked disacharide pentapeptide and tripeptide murein units (uncrosslinked, middle of chain) → D-Alanine + Two linked disacharide tetrapeptide and tripeptide murein units (uncrosslinked, middle of chain)  (periplasm)
   Genes: WP_087973151.1 or WP_087974084.1

2. Murein polymerizing transglycosylase
   2 Undecaprenyl-diphospho-N-acetylmuramoyl-(N-acetylglucosamine)-L-ala-D-glu-meso-2,6-diaminopimeloyl-D-ala-D-ala [cytosol] → 2 H+ [cytosol] + 2 Undecaprenyl diphosphate [cytosol] + Two linked disacharide pentapeptide murein units (uncrosslinked, middle of chain) [periplasm]
   Genes: WP_087973013.1 or WP_087973665.1

3. Murein crosslinking transpeptidase 1A:(A2pm->D-ala) (periplasm)
   Two linked disacharide pentapeptide murein units (uncrosslinked, middle of chain) → D-Alanine + Two disacharide linked murein units, pentapeptide crosslinked tetrapeptide (A2pm->D-ala) (middle of chain)  (periplasm)
   Genes: WP_087971686.1 or WP_087972550.1

4. Murein D,D-carboxypeptidase (murein5px4p) (periplasm), EC 3.4.16.4
   H2O + Two disacharide linked murein units, pentapeptide crosslinked tetrapeptide (A2pm->D-ala) (middle of chain) → D-Alanine + Two disacharide linked murein units, tetrapeptide corsslinked tetrapeptide (A2pm->D-ala) (middle of chain)  (periplasm)
   Genes: WP_087973151.1 or WP_087974084.1

5. Murein crosslinking transpeptidase 1B:(A2pm->A2pm) (periplasm)
   Two linked disacharide pentapeptide murein units (uncrosslinked, middle of chain) → D-Alanyl-D-alanine + Two disacharide linked murein units, pentapeptide corsslinked tripeptide (A2pm->A2pm) (middle of chain)  (periplasm)
   Genes: WP_087972550.1

6. Murein D,D-carboxypeptidase (murein5p5p) (periplasm), EC 3.4.16.4
   H2O + Two linked disacharide pentapeptide murein units (uncrosslinked, middle of chain) → D-Alanine + Two linked disacharide pentapeptide and tetrapeptide murein units (uncrosslinked, middle of chain)  (periplasm)
   Genes: WP_087973151.1 or WP_087974084.1

7. Murein D,D-carboxypeptidase (murein5p4p) (periplasm), EC 3.4.16.4
   H2O + Two linked disacharide pentapeptide and tetrapeptide murein units (uncrosslinked, middle of chain) → D-Alanine + Two linked disacharide tetrapeptide murein units (uncrosslinked, middle of chain)  (periplasm)
   Genes: WP_087973151.1 or WP_087974084.1

8. Murein polymerizing transglycosylase 2 (three linked units)
   Undecaprenyl-diphospho-N-acetylmuramoyl-(N-acetylglucosamine)-L-ala-D-glu-meso-2,6-diaminopimeloyl-D-ala-D-ala [cytosol] + Two linked disacharide pentapeptide murein units (uncrosslinked, middle of chain) [periplasm] → H+ [cytosol] + Undecaprenyl diphosphate [cytosol] + Three linked disacharide pentapeptide murein units (uncrosslinked, middle of chain) [periplasm]

9. Murein crosslinking transpeptidase 1A:(A2pm->D-ala) (periplasm)
   Three linked disacharide pentapeptide murein units (uncrosslinked, middle of chain) → 2 D-Alanine + Three disacharide linked murein units (pentapeptide crosslinked tetrapeptide (A2pm->D-ala) tetrapeptide corsslinked tetrapeptide (A2pm->D-ala)) (middle of chain)  (periplasm)
   Genes: WP_087971686.1 or WP_087972550.1

10. Murein D,D-carboxypeptidase (murein5px4px4p) (periplasm), EC 3.4.16.4
   H2O + Three disacharide linked murein units (pentapeptide crosslinked tetrapeptide (A2pm->D-ala) tetrapeptide corsslinked tetrapeptide (A2pm->D-ala)) (middle of chain) → D-Alanine + Three disacharide linked murein units (tetrapeptide crosslinked tetrapeptide (A2pm->D-ala) & tetrapeptide corsslinked tetrapeptide (A2pm->D-ala)) (middle of chain)  (periplasm)
   Genes: WP_087973151.1 or WP_087974084.1

Genes: WP_087971686.1, WP_087972550.1, WP_087973151.1, WP_087974084.1, WP_087973013.1, WP_087973665.1